Glycerol degradation via glycerol kinase pathway in Anaerospora hongkongensis

Class: Polyol metabolism. Proteins placed by automatic annotation (unreviewed entries).

Sub-pathway: sn-glycerol 3-phosphate from glycerol
Step 1 of 1: glycerol kinase (EC 2.7.1.30). Genes: glpK (EV210_109149, A0A4R1PVI5)
  glycerol + ATP = sn-glycerol 3-phosphate + ADP + H(+) [RHEA:21644]
